EMBL GEMs Eubacterium ruminantium ATCC 17233: Amino Acid Metabolism
Organism: Eubacterium ruminantium ATCC 17233
6 reactions and 7 genes.
The model file names no subsystems; reactions are grouped by the subsystem or pathway that their identifiers have in BiGG, VMH, KEGG or MetaCyc, so a group may be only a fragment of its pathway.

1. Carboxyspermidine dehydrogenase, EC 1.5.1.43
   L-Aspartate 4-semialdehyde + H+ + Nicotinamide adenine dinucleotide phosphate - reduced + Putrescine -> H2O + Nicotinamide adenine dinucleotide phosphate + Carboxyspermidine  (cytosol)
   Genes: WP_078786860.1

2. Carboxynorspermidine decarboxylase, EC 4.1.1.96
   H+ + Carboxyspermidine -> CO2 + Spermidine  (cytosol)
   Genes: WP_078786859.1

3. Phenylacetate-CoA ligase (hydroxyphenylacetate), EC 6.2.1.-
   ATP + Coenzyme A + 4-Hydroxyphenylacetate -> AMP + Diphosphate + 4 Hydroxyphenylacetyl CoA C29H42N7O18P3S  (cytosol)
   Genes: WP_078787135.1 or WP_078787437.1

4. Phenylacetate-CoA ligase (indoleacetate)
   ATP + Coenzyme A + Indole 3 acetate -> AMP + Diphosphate + S-2-(indol-3-yl)acetyl-CoA  (cytosol)
   Genes: WP_078787135.1 or WP_078787437.1

5. Pyridoxal-5-phosphate synthase
   Glyceraldehyde 3-phosphate + L-Glutamine + Alpha-D-Ribose 5-phosphate -> L-Glutamate + H+ + 3 H2O + Phosphate + Pyridoxal 5'-phosphate  (cytosol)
   Genes: WP_078786145.1 and WP_078786146.1

6. Ornithine transacetylase, EC 2.3.1.35
   N2-Acetyl-L-ornithine + L-Glutamate <-> N-Acetyl-L-glutamate + Ornithine  (cytosol)
   Genes: WP_078787788.1

Genes: WP_078786859.1, WP_078786860.1, WP_078787788.1, WP_078787135.1, WP_078787437.1, WP_078786145.1, WP_078786146.1